# ATP5MC3
Organism: Homo sapiens
Evidence: text mining, prediction, high-throughput screens or automatic expansion of pathway diagrams; not curated as such by hand
Identifier: P48201
Protein name: ATP synthase F(0) complex subunit C3, mitochondrial

Text-mined or predicted regulation:
- Transcription factors without a cited paper, each regulates transcription of ATP5MC3: CEBPA [ARACNe-GTEx, PAZAR, DoRothEA confidence D]; CTCF, E2F4, EGR1, ETS1, FOXA1, FOXP1, HNF4A, STAT1, TFAP2C [PAZAR, DoRothEA confidence D]; HHEX [ReMap, DoRothEA confidence D]